Organism: Blautia pseudococcoides. Proteins placed by automatic annotation (unreviewed entries).

Sub-pathway: L-serine from 3-phospho-D-glycerate
Step 1 of 3: phosphoglycerate dehydrogenase (EC 1.1.1.95); 2-oxoglutarate reductase (EC 1.1.1.399). Genes: A4V09_04175 (A0A1C7I910)
  (2R)-3-phosphoglycerate + NAD(+) = 3-phosphooxypyruvate + NADH + H(+) [RHEA:12641]
  (R)-2-hydroxyglutarate + NAD(+) = 2-oxoglutarate + NADH + H(+) [RHEA:49612]
Step 2 of 3: phosphoserine transaminase (EC 2.6.1.52). Genes: serC (A4V09_04170, A0A1C7I7Q5)
  O-phospho-L-serine + 2-oxoglutarate = 3-phosphooxypyruvate + L-glutamate [RHEA:14329]
  4-(phosphooxy)-L-threonine + 2-oxoglutarate = (R)-3-hydroxy-2-oxo-4-phosphooxybutanoate + L-glutamate [RHEA:16573]

Pathway: L-serine biosynthesis (amino-acid biosynthesis) in Blautia pseudococcoides.
